AGORA2 Jonquetella anthropi DSM 22815: Pyruvate metabolism
Organism: Jonquetella anthropi DSM 22815
10 reactions and 8 genes.
Reactions are grouped by the subsystem they have in other AGORA2 strains.

- Acetyl-CoA + Carboxybiotin-carboxyl-carrier protein => Holocarboxylase (biotin covalent bound to Lys residue of apoC) + Malonyl-CoA in the cytoplasm. Acetyl-CoA:carbon-dioxide ligase (ADP-forming) (EC 6.4.1.2), encoded by JONANDRAFT_RS03405 and JONANDRAFT_RS03405.
- Acetate + ATP <=> Acetyl phosphate + ADP in the cytoplasm. acetate kinase (EC 2.7.2.1), encoded by JONANDRAFT_RS02810.
- Acetyl-CoA + hydrogenphosphate <=> Acetyl phosphate + Coenzyme A in the cytoplasm. phosphotransacetylase (EC 2.3.1.8), no gene assigned.
- D-Glyceraldehyde + proton + Nicotinamide adenine dinucleotide - reduced <=> Glycerol + Nicotinamide adenine dinucleotide in the cytoplasm. alcohol dehydrogenase (glycerol) (EC 1.1.1.1), encoded by JONANDRAFT_RS05465.
- butanol + Nicotinamide adenine dinucleotide <=> Butanal + proton + Nicotinamide adenine dinucleotide - reduced in the cytoplasm. alcohol dehydrogenase (butanol) (EC 1.1.1.-), encoded by unknown gene and JONANDRAFT_RS01230.
- L-malate + Nicotinamide adenine dinucleotide phosphate => Carbon dioxide + Nicotinamide adenine dinucleotide phosphate - reduced + Pyruvate in the cytoplasm. Malic Enzyme (NADP) (EC 1.1.1.40), encoded by JONANDRAFT_RS01585.
- D-lactate + Nicotinamide adenine dinucleotide <=> proton + Nicotinamide adenine dinucleotide - reduced + Pyruvate in the cytoplasm. D-Lactate Dehydrogenase (EC 1.1.1.28), no gene assigned.
- Acetyl-CoA + Carbon dioxide + Reduced ferredoxin <=> Coenzyme A + Oxidized ferredoxin + proton + Pyruvate in the cytoplasm. Pyruvate-flavodoxin oxidoreductase (EC 1.2.7.-) (EC 1.2.7.1), encoded by JONANDRAFT_RS02555.
- Water + (R)-S-lactoylglutathionate(1-) => Reduced glutathione + proton + D-lactate in the cytoplasm. Hydroxyacylglutathione Hydrolase (EC 3.1.2.6), encoded by JONANDRAFT_RS06725.
- Reduced glutathione + methylglyoxal => (R)-S-lactoylglutathionate(1-) in the cytoplasm. Lactoylglutathione Lyase (EC 4.4.1.5), encoded by JONANDRAFT_RS01755.

Genes: JONANDRAFT_RS03405, JONANDRAFT_RS02810, JONANDRAFT_RS05465, JONANDRAFT_RS01230, JONANDRAFT_RS06725, JONANDRAFT_RS01755, JONANDRAFT_RS01585, JONANDRAFT_RS02555